MapMan bin: Cell cycle organisation > mitosis and meiosis > chromosome segregation > centromere assembly and maintenance > CENH3-recruitment factor (KNL2/Mis18)
Species: Capsicum annuum
Database: MapMan bin assignment (PLAZA 5.0)
Identifier: 13.3.2.2.4
Parent bin: Cell cycle organisation > mitosis and meiosis > chromosome segregation > centromere assembly and maintenance

Genes assigned to this bin (1):
- CAN.G97.37
